MapMan bin: RNA processing > organelle machinery > pre-mRNA splicing > mitochondrial RNA splicing > group-II intron splicing > RNA helicase (PMH)
Species: Davidia involucrata
Database: MapMan bin assignment (PLAZA 5.0)
Identifier: 16.11.4.2.1.4
Parent bin: RNA processing > organelle machinery > pre-mRNA splicing > mitochondrial RNA splicing > group-II intron splicing

Genes assigned to this bin (1):
- Dinv09485
